# Aminoacyl-tRNA biosynthesis - Ureaplasma parvum serovar 3 ATCC 700970
KEGG pathway uur00970
Organism: Ureaplasma parvum serovar 3 ATCC 700970 (Prokaryotes > Bacteria > Mycoplasmatota > Ureaplasma)
Projected from a reference pathway through KEGG orthologs, so not all of it need apply to this organism.
Class: Genetic Information Processing > Translation

[Reactions]
- L-Tyrosine => L-Tyrosyl-tRNA(Tyr). ATP + L-Tyrosine + tRNA(Tyr) <=> AMP + Diphosphate + L-Tyrosyl-tRNA(Tyr) (R02918, EC 6.1.1.1). Catalysed by tyrosyl-tRNA synthetase: tyrS (UU117).
- L-Alanine => L-Alanyl-tRNA. ATP + L-Alanine + tRNA(Ala) <=> AMP + Diphosphate + L-Alanyl-tRNA (R03038, EC 6.1.1.7). Catalysed by alanyl-tRNA synthetase: alaS (UU369).
- L-Arginine => L-Arginyl-tRNA(Arg). ATP + L-Arginine + tRNA(Arg) <=> AMP + Diphosphate + L-Arginyl-tRNA(Arg) (R03646, EC 6.1.1.19). Catalysed by arginyl-tRNA synthetase: argS (UU278).
- L-Asparagine => L-Asparaginyl-tRNA(Asn). ATP + L-Asparagine + tRNA(Asn) <=> AMP + Diphosphate + L-Asparaginyl-tRNA(Asn) (R03648, EC 6.1.1.22). Catalysed by asparaginyl-tRNA synthetase: asnS (UU365).
- L-Asparaginyl-tRNA(Asn) => L-Aspartyl-tRNA(Asn). L-Asparaginyl-tRNA(Asn) + L-Glutamate + Orthophosphate + ADP <=> L-Aspartyl-tRNA(Asn) + L-Glutamine + ATP + H2O (R04212, EC 6.3.5.6). Catalysed by aspartyl-tRNA(Asn)/glutamyl-tRNA(Gln) amidotransferase subunit A: gatA (UU545); aspartyl-tRNA(Asn)/glutamyl-tRNA(Gln) amidotransferase subunit B: gatB (UU544).
- L-Cysteine => L-Cysteinyl-tRNA(Cys). ATP + L-Cysteine + tRNA(Cys) <=> AMP + Diphosphate + L-Cysteinyl-tRNA(Cys) (R03650, EC 6.1.1.16). Catalysed by cysteinyl-tRNA synthetase: cysS (UU123).
- Glutaminyl-tRNA => L-Glutamyl-tRNA(Gln). Glutaminyl-tRNA + L-Glutamate + Orthophosphate + ADP <=> L-Glutamyl-tRNA(Gln) + L-Glutamine + ATP + H2O (R03905, EC 6.3.5.7). Catalysed by aspartyl-tRNA(Asn)/glutamyl-tRNA(Gln) amidotransferase subunit A: gatA; aspartyl-tRNA(Asn)/glutamyl-tRNA(Gln) amidotransferase subunit B: gatB.
- Glycine => Glycyl-tRNA(Gly). ATP + Glycine + tRNA(Gly) <=> AMP + Diphosphate + Glycyl-tRNA(Gly) (R03654, EC 6.1.1.14). Catalysed by glycyl-tRNA synthetase: glyS (UU493).
- L-Histidine => L-Histidyl-tRNA(His). ATP + L-Histidine + tRNA(His) <=> AMP + Diphosphate + L-Histidyl-tRNA(His) (R03655, EC 6.1.1.21). Catalysed by histidyl-tRNA synthetase: hisS (UU285).
- L-Isoleucine => L-Isoleucyl-tRNA(Ile). ATP + L-Isoleucine + tRNA(Ile) <=> AMP + Diphosphate + L-Isoleucyl-tRNA(Ile) (R03656, EC 6.1.1.5). Catalysed by isoleucyl-tRNA synthetase: ileS (UU410).
- L-Leucine => L-Leucyl-tRNA. ATP + L-Leucine + tRNA(Leu) <=> AMP + Diphosphate + L-Leucyl-tRNA (R03657, EC 6.1.1.4). Catalysed by leucyl-tRNA synthetase: leuS (UU371).
- L-Lysine => L-Lysyl-tRNA. ATP + L-Lysine + tRNA(Lys) <=> AMP + Diphosphate + L-Lysyl-tRNA (R03658, EC 6.1.1.6). Catalysed by lysyl-tRNA synthetase, class II: lysS (UU062).
- L-Methionine => L-Methionyl-tRNA. ATP + L-Methionine + tRNA(Met) <=> AMP + Diphosphate + L-Methionyl-tRNA (R03659, EC 6.1.1.10). Catalysed by methionyl-tRNA synthetase: metS (UU197).
- L-Methionyl-tRNA + 10-Formyltetrahydrofolate <=> Tetrahydrofolate + N-Formylmethionyl-tRNA (R03940, EC 2.1.2.9). Catalysed by methionyl-tRNA formyltransferase: fmt (UU463).
- L-Phenylalanine => L-Phenylalanyl-tRNA(Phe). ATP + L-Phenylalanine + tRNA(Phe) <=> AMP + Diphosphate + L-Phenylalanyl-tRNA(Phe) (R03660, EC 6.1.1.20). Catalysed by phenylalanyl-tRNA synthetase alpha chain: pheS (UU458); phenylalanyl-tRNA synthetase beta chain: pheT (UU457).
- L-Proline => L-Prolyl-tRNA(Pro). ATP + L-Proline + tRNA(Pro) <=> AMP + Diphosphate + L-Prolyl-tRNA(Pro) (R03661, EC 6.1.1.15). Catalysed by prolyl-tRNA synthetase: proS (UU452).
- L-Serine => L-Seryl-tRNA(Ser). ATP + L-Serine + tRNA(Ser) <=> AMP + Diphosphate + L-Seryl-tRNA(Ser) (R03662, EC 6.1.1.11). Catalysed by seryl-tRNA synthetase: serS (UU106).
- L-Threonine => L-Threonyl-tRNA(Thr). ATP + L-Threonine + tRNA(Thr) <=> AMP + Diphosphate + L-Threonyl-tRNA(Thr) (R03663, EC 6.1.1.3). Catalysed by threonyl-tRNA synthetase: thrS (UU534).
- L-Tryptophan => L-Tryptophanyl-tRNA(Trp). ATP + L-Tryptophan + tRNA(Trp) <=> AMP + Diphosphate + L-Tryptophanyl-tRNA(Trp) (R03664, EC 6.1.1.2). Catalysed by tryptophanyl-tRNA synthetase: trpS (UU175).
- L-Valine => L-Valyl-tRNA(Val). ATP + L-Valine + tRNA(Val) <=> AMP + Diphosphate + L-Valyl-tRNA(Val) (R03665, EC 6.1.1.9). Catalysed by valyl-tRNA synthetase: valS (UU267).
- L-Aspartate => L-Aspartyl-tRNA(Asp). tRNA(Asp) + L-Aspartate + ATP <=> L-Aspartyl-tRNA(Asp) + Diphosphate + AMP (R05577, EC 6.1.1.12). Catalysed by aspartyl-tRNA synthetase: aspS (UU286).
- L-Glutamate => L-Glutamyl-tRNA(Glu). tRNA(Glu) + L-Glutamate + ATP <=> L-Glutamyl-tRNA(Glu) + Diphosphate + AMP (R05578, EC 6.1.1.17). Catalysed by glutamyl-tRNA synthetase: gltX (UU599).
- L-Serine => L-Seryl-tRNA(Sec). ATP + L-Serine + tRNA(Sec) <=> AMP + Diphosphate + L-Seryl-tRNA(Sec) (R08218, EC 6.1.1.11). Catalysed by seryl-tRNA synthetase: serS.

[Other genes on the map]
- UUt21: tRNA-Arg [K14219]
- UUt28: tRNA Asn [K14220]
- UUt12: tRNA Asp [K14221]
- UUt19: tRNA Cys [K14222]
- UUt06: tRNA Gln [K14223]
- UUt27: tRNA Glu [K14224]
- UUt04: tRNA His [K14226]
- UUt02: tRNA Ile [K14227]
- UUt11: tRNA Phe [K14231]
- UUt17: tRNA Pro [K14232]
- UUt29: tRNA Trp [K14235]
- UUt05: tRNA Tyr [K14236]
- UUt22: tRNA Sec [K14238]
